MapMan bin: Chromatin organisation > DNA methylation > RNA-independent DNA methylation > ASI1-AIPP1-EDM2 chromatin silencing regulator complex > component EDM2
Species: Erigeron canadensis
Database: MapMan bin assignment (PLAZA 5.0)
Identifier: 12.5.2.5.3
Parent bin: Chromatin organisation > DNA methylation > RNA-independent DNA methylation > ASI1-AIPP1-EDM2 chromatin silencing regulator complex

Genes assigned to this bin (2):
- ECA240G2091
- ECA246G3961
